Cytoskeleton organisation > microtubular network > microtubule dynamics > microtubule (MT) plus-end-tracking > MT plus-end-tracking protein (GPT)
Glycine max, MapMan bin assignment (MapMan store resource 533)

Identifier: 20.1.5.1.2
Parent bin: Cytoskeleton organisation > microtubular network > microtubule dynamics > microtubule (MT) plus-end-tracking

Genes assigned to this bin (2):
- LOC100785074 (flocculation protein FLO11)
- LOC100809816 (mucin-5AC)
